A KEGG organism pathway
Organism: Methylophaga marina (Prokaryotes > Bacteria > other Gammaproteobacteria > Methylophaga)
Projected from a reference pathway through KEGG orthologs, so not all of it need apply to this organism.

Reactions:
* Palmitoyl-CoA => Hexadecanoic acid. Palmitoyl-CoA + H2O <=> CoA + Hexadecanoic acid (R01274, EC 3.1.2.2, 3.1.2.-). Catalysed by acyl-CoA thioesterase I: tesA (GCM100_24870); acyl-CoA thioesterase: GCM100_05550.

This pathway is Biosynthesis of unsaturated fatty acids - Methylophaga marina.
KEGG pathway mmaf01040
Class: Metabolism > Lipid metabolism
